# Predicted complex CCDC183-CEBPA
Organism: Homo sapiens
Complex Portal accession: CPX-13509

Components:
- CEBPA (CCAAT/enhancer-binding protein alpha, UniProt P49715)
- CCDC183 (Coiled-coil domain-containing protein 183, UniProt Q5T5S1)

hu.MAP: huMAP3_06078.1
Evidence: machine learning method evidence used in automatic assertion (ECO:0008004)